Vitamins and Cofactor Biosynthesis in Streptomyces zinciresistens K42
Subsystem of EMBL GEMs Streptomyces zinciresistens K42, a genome-scale metabolic model of Streptomyces zinciresistens K42. It holds 10 reactions and 9 genes.
The model file names no subsystems; reactions are grouped by the subsystem or pathway that their identifiers have in BiGG, VMH, KEGG or MetaCyc, so a group may be only a fragment of its pathway.

reaction | equation | compartment | EC | gene rule | PMID
ACPS: Acyl Carrier Protein Synthase | CoA + H2O -> 2 H+ + Pantetheine 4'-phosphate + Adenosine 3',5'-bisphosphate | cytosol | 3.6.1.- | WP_007492016.1 | -
FUTS: Futalosine synthase | Chorismate + H+ + IMP + Phosphoenolpyruvate -> CO2 + 2 Phosphate + Pyruvate + Futalosine | cytosol | - | WP_007490912.1 | -
FUTH: Futalosine hydrolase | H2O + Futalosine -> Hypoxanthine + De-hypoxanthine futalosine | cytosol | 3.2.2.26 | WP_078508529.1 | -
DHXFUTC: Dehypoxanthinylfutalosine cyclase | 2 S-Adenosyl-L-methionine + 2 Flavodoxin reduced + De-hypoxanthine futalosine -> 2 5'-Deoxyadenosine + 2 Flavodoxin semi oxidized + 2 L-Methionine + Cyclic de-hypoxanthine futalosine | cytosol | - | WP_007490899.1 or WP_007490915.1 | -
DHNAS: 1,4-dihydroxy-6-naphthoate synthase | Cyclic de-hypoxanthine futalosine -> 1,4-Dihydroxy-2-naphthoate + D-Glyceraldehyde | cytosol | - | WP_007494253.1 | -
HMPK2: Hydroxymethylpyrimidine kinase (CTP) | 4-Amino-5-hydroxymethyl-2-methylpyrimidine + CTP -> 4-Amino-2-methyl-5-phosphomethylpyrimidine + CDP + H+ | cytosol | - | WP_007499951.1 | -
HMPK3: Hydroxymethylpyrimidine kinase (UTP) | 4-Amino-5-hydroxymethyl-2-methylpyrimidine + UTP -> 4-Amino-2-methyl-5-phosphomethylpyrimidine + H+ + UDP | cytosol | - | WP_007499951.1 | -
HMPK4: Hydroxymethylpyrimidine kinase (GTP) | 4-Amino-5-hydroxymethyl-2-methylpyrimidine + GTP -> 4-Amino-2-methyl-5-phosphomethylpyrimidine + GDP + H+ | cytosol | - | WP_007499951.1 | -
MECDPDH4: 2C-methyl-D-erythritol 2,4 cyclodiphosphate dehydratase | 2-C-methyl-D-erythritol 2,4-cyclodiphosphate + H+ + Ferredoxin (reduced form 4:2) -> 1-hydroxy-2-methyl-2-(E)-butenyl 4-diphosphate + H2O + Ferredoxin (oxidized form 4:2) | cytosol | - | WP_007501661.1 | -
PPNCL: Phosphopantothenate-cysteine ligase | D-4'-Phosphopantothenate + CTP + L-Cysteine -> N-((R)-4-Phosphopantothenoyl)-L-cysteine + CDP + H+ + Phosphate | cytosol | 6.3.2.5 | WP_007491444.1 | -